Novobiocin biosynthesis - Paenibacillus rhizovicinus
KEGG pathway prz00401
Organism: Paenibacillus rhizovicinus (Prokaryotes > Bacteria > Bacilli > Paenibacillus)
Genes are placed on KEGG's reference pathway by orthology. The organism may not use every step.
Class: Metabolism > Biosynthesis of other secondary metabolites

Reactions
- L-Tyrosine <=> 3-(4-Hydroxyphenyl)pyruvate. L-Tyrosine + 2-Oxoglutarate <=> 3-(4-Hydroxyphenyl)pyruvate + L-Glutamate (R00734, EC 2.6.1.9). Catalysed by histidinol-phosphate aminotransferase: GZH47_04500, GZH47_26740.
- Prephenate => 3-(4-Hydroxyphenyl)pyruvate. Prephenate + NAD+ <=> 3-(4-Hydroxyphenyl)pyruvate + CO2 + NADH + H+ (R01728, EC 1.3.1.12). Catalysed by prephenate dehydrogenase: GZH47_04495.
